Phenylalanine, tyrosine and tryptophan biosynthesis - Robiginitalea insularis IMCC44478
KEGG pathway ris00400
Organism: Robiginitalea insularis IMCC44478
Derived from the reference map by orthology, which does not show that the pathway is active here.
Only part of this genome's gene assignments is listed here.
Class: Metabolism > Amino acid metabolism

Reactions
- Phenylpyruvate <=> L-Phenylalanine. L-Phenylalanine + 2-Oxoglutarate <=> Phenylpyruvate + L-Glutamate (R00694, EC 2.6.1.9). Catalysed by histidinol-phosphate aminotransferase: hisC (ACT6NV_14045).
- 3-(4-Hydroxyphenyl)pyruvate <=> L-Tyrosine. L-Tyrosine + 2-Oxoglutarate <=> 3-(4-Hydroxyphenyl)pyruvate + L-Glutamate (R00734, EC 2.6.1.9). Catalysed by histidinol-phosphate aminotransferase: hisC.
